# Fatty acid degradation - Remersonia thermophila
KEGG pathway rthe00071
Organism: Remersonia thermophila (Eukaryotes > Fungi > Ascomycetes > Sordariomycetes)
Genes are placed on KEGG's reference pathway by orthology. The organism may not use every step.
Class: Metabolism > Lipid metabolism

## beta-Oxidation (module M00087, partly present)
1. Palmitoyl-CoA => trans-Hexadec-2-enoyl-CoA. Palmitoyl-CoA + FAD <=> trans-Hexadec-2-enoyl-CoA + FADH2 (R01279, EC 1.3.8.7). Catalysed by acyl-CoA dehydrogenase: VTJ83DRAFT_1906 (98122761).
2. trans-Hexadec-2-enoyl-CoA <=> (S)-3-Hydroxyhexadecanoyl-CoA. (S)-3-Hydroxyhexadecanoyl-CoA <=> trans-Hexadec-2-enoyl-CoA + H2O (R04738, EC 4.2.1.17). Catalysed by enoyl-CoA hydratase: VTJ83DRAFT_1192 (98121968).
3. (S)-3-Hydroxyhexadecanoyl-CoA <=> 3-Oxopalmitoyl-CoA. Reaction R04737. No gene is listed for this step.
4. 3-Oxopalmitoyl-CoA <=> Tetradecanoyl-CoA + Acetyl-CoA. Tetradecanoyl-CoA + Acetyl-CoA <=> CoA + 3-Oxopalmitoyl-CoA (R03991, EC 2.3.1.16). Catalysed by acetyl-CoA acyltransferase 1: VTJ83DRAFT_5234 (98126456), VTJ83DRAFT_5325 (98126557), VTJ83DRAFT_5436 (98126680).
5. Tetradecanoyl-CoA => trans-Tetradec-2-enoyl-CoA. Tetradecanoyl-CoA + FAD <=> trans-Tetradec-2-enoyl-CoA + FADH2 (R03990, EC 1.3.8.7). Catalysed by acyl-CoA dehydrogenase: VTJ83DRAFT_1906.
6. trans-Tetradec-2-enoyl-CoA <=> (S)-3-Hydroxytetradecanoyl-CoA. (S)-3-Hydroxytetradecanoyl-CoA <=> trans-Tetradec-2-enoyl-CoA + H2O (R04740, EC 4.2.1.17). Catalysed by enoyl-CoA hydratase: VTJ83DRAFT_1192.
7. (S)-3-Hydroxytetradecanoyl-CoA <=> 3-Oxotetradecanoyl-CoA. Reaction R04739. No gene is listed for this step.
8. 3-Oxotetradecanoyl-CoA <=> Lauroyl-CoA + Acetyl-CoA. Lauroyl-CoA + Acetyl-CoA <=> CoA + 3-Oxotetradecanoyl-CoA (R03858, EC 2.3.1.16). Catalysed by acetyl-CoA acyltransferase 1: VTJ83DRAFT_5234, VTJ83DRAFT_5325, VTJ83DRAFT_5436.
9. Lauroyl-CoA => 2-trans-Dodecenoyl-CoA. Lauroyl-CoA + FAD <=> 2-trans-Dodecenoyl-CoA + FADH2 (R03857, EC 1.3.8.7). Catalysed by acyl-CoA dehydrogenase: VTJ83DRAFT_1906.
10. 2-trans-Dodecenoyl-CoA <=> (S)-3-Hydroxydodecanoyl-CoA. (S)-3-Hydroxydodecanoyl-CoA <=> 2-trans-Dodecenoyl-CoA + H2O (R04170, EC 4.2.1.17). Catalysed by enoyl-CoA hydratase: VTJ83DRAFT_1192.
11. (S)-3-Hydroxydodecanoyl-CoA <=> 3-Oxododecanoyl-CoA. Reaction R04741. No gene is listed for this step.
12. 3-Oxododecanoyl-CoA <=> Decanoyl-CoA + Acetyl-CoA. Decanoyl-CoA + Acetyl-CoA <=> CoA + 3-Oxododecanoyl-CoA (R04742, EC 2.3.1.16). Catalysed by acetyl-CoA acyltransferase 1: VTJ83DRAFT_5234, VTJ83DRAFT_5325, VTJ83DRAFT_5436.
13. Decanoyl-CoA => trans-Dec-2-enoyl-CoA. Decanoyl-CoA + FAD <=> trans-Dec-2-enoyl-CoA + FADH2 (R04754, EC 1.3.8.7). Catalysed by acyl-CoA dehydrogenase: VTJ83DRAFT_1906.
14. trans-Dec-2-enoyl-CoA <=> (S)-Hydroxydecanoyl-CoA. (S)-Hydroxydecanoyl-CoA <=> trans-Dec-2-enoyl-CoA + H2O (R04744, EC 4.2.1.17). Catalysed by enoyl-CoA hydratase: VTJ83DRAFT_1192.
15. (S)-Hydroxydecanoyl-CoA <=> 3-Oxodecanoyl-CoA. Reaction R04743. No gene is listed for this step.
16. 3-Oxodecanoyl-CoA <=> Octanoyl-CoA + Acetyl-CoA. Octanoyl-CoA + Acetyl-CoA <=> CoA + 3-Oxodecanoyl-CoA (R03778, EC 2.3.1.16). Catalysed by acetyl-CoA acyltransferase 1: VTJ83DRAFT_5234, VTJ83DRAFT_5325, VTJ83DRAFT_5436.
17. Octanoyl-CoA => trans-Oct-2-enoyl-CoA. Octanoyl-CoA + FAD <=> trans-Oct-2-enoyl-CoA + FADH2 (R03777, EC 1.3.8.7). Catalysed by acyl-CoA dehydrogenase: VTJ83DRAFT_1906.
18. trans-Oct-2-enoyl-CoA <=> (S)-3-Hydroxyoctanoyl-CoA. (S)-3-Hydroxyoctanoyl-CoA <=> trans-Oct-2-enoyl-CoA + H2O (R04746, EC 4.2.1.17). Catalysed by enoyl-CoA hydratase: VTJ83DRAFT_1192.
19. (S)-3-Hydroxyoctanoyl-CoA <=> 3-Oxooctanoyl-CoA. Reaction R04745. No gene is listed for this step.
20. 3-Oxooctanoyl-CoA <=> Hexanoyl-CoA + Acetyl-CoA. Hexanoyl-CoA + Acetyl-CoA <=> CoA + 3-Oxooctanoyl-CoA (R04747, EC 2.3.1.16). Catalysed by acetyl-CoA acyltransferase 1: VTJ83DRAFT_5234, VTJ83DRAFT_5325, VTJ83DRAFT_5436.
21. Hexanoyl-CoA => trans-Hex-2-enoyl-CoA. Hexanoyl-CoA + FAD <=> trans-Hex-2-enoyl-CoA + FADH2 (R04751, EC 1.3.8.5, 1.3.8.7). Catalysed by acyl-CoA dehydrogenase: VTJ83DRAFT_1906; short-chain 2-methylacyl-CoA dehydrogenase: VTJ83DRAFT_4589 (98125738).
22. trans-Hex-2-enoyl-CoA <=> (S)-Hydroxyhexanoyl-CoA. (S)-Hydroxyhexanoyl-CoA <=> trans-Hex-2-enoyl-CoA + H2O (R04749, EC 4.2.1.17). Catalysed by enoyl-CoA hydratase: VTJ83DRAFT_1192.
23. (S)-Hydroxyhexanoyl-CoA <=> 3-Oxohexanoyl-CoA. Reaction R04748. No gene is listed for this step.
24. 3-Oxohexanoyl-CoA <=> Butanoyl-CoA + Acetyl-CoA. Acetyl-CoA + Butanoyl-CoA <=> CoA + 3-Oxohexanoyl-CoA (R01177, EC 2.3.1.16, 2.3.1.9). Catalysed by acetyl-CoA C-acetyltransferase: VTJ83DRAFT_5057 (98126259), VTJ83DRAFT_617 (98127495); acetyl-CoA acyltransferase 1: VTJ83DRAFT_5234, VTJ83DRAFT_5325, VTJ83DRAFT_5436.
25. Butanoyl-CoA => Crotonoyl-CoA. Butanoyl-CoA + FAD <=> FADH2 + Crotonoyl-CoA (R01175, EC 1.3.8.7). Catalysed by acyl-CoA dehydrogenase: VTJ83DRAFT_1906; short-chain 2-methylacyl-CoA dehydrogenase: VTJ83DRAFT_4589.
26. Crotonoyl-CoA <=> (S)-3-Hydroxybutanoyl-CoA. (S)-3-Hydroxybutanoyl-CoA <=> Crotonoyl-CoA + H2O (R03026, EC 4.2.1.17). Catalysed by enoyl-CoA hydratase: VTJ83DRAFT_1192.
27. (S)-3-Hydroxybutanoyl-CoA <=> Acetoacetyl-CoA. Reaction R01975. No gene is listed for this step.
28. Acetoacetyl-CoA <=> Acetyl-CoA. 2 Acetyl-CoA <=> CoA + Acetoacetyl-CoA (R00238, EC 2.3.1.16, 2.3.1.9). Catalysed by acetyl-CoA C-acetyltransferase: VTJ83DRAFT_5057, VTJ83DRAFT_617; acetyl-CoA acyltransferase 1: VTJ83DRAFT_5234, VTJ83DRAFT_5325, VTJ83DRAFT_5436.

## Further reactions
Hexadecanoic acid <=> Palmitoyl-CoA. ATP + Hexadecanoic acid + CoA <=> AMP + Palmitoyl-CoA + Diphosphate (R01280, EC 6.2.1.3). Catalysed by long-chain-fatty-acid---CoA ligase: VTJ83DRAFT_4728 (98125893), VTJ83DRAFT_6742 (98128131), VTJ83DRAFT_7163 (98128599).
Glutaryl-CoA => Crotonoyl-CoA. Glutaryl-CoA + FAD <=> FADH2 + Crotonoyl-CoA + CO2 (R02487, EC 1.3.8.6). Catalysed by glutaryl-CoA dehydrogenase: VTJ83DRAFT_3154 (98124145).
Primary alcohol <=> Aldehyde. Primary alcohol + NAD+ <=> Aldehyde + NADH + H+ (R00623, EC 1.1.1.1). Catalysed by S-(hydroxymethyl)glutathione dehydrogenase / alcohol dehydrogenase: VTJ83DRAFT_7291 (98128741); alcohol dehydrogenase, propanol-preferring: VTJ83DRAFT_6614 (98127989).
Aldehyde <=> Fatty acid. Aldehyde + NAD+ + H2O <=> Fatty acid + NADH + H+ (R00631, EC 1.2.1.3). Catalysed by aldehyde dehydrogenase (NAD+): VTJ83DRAFT_1011 (98121768), VTJ83DRAFT_6328 (98127671), VTJ83DRAFT_6996 (98128412).

## Modules complete in this genome
beta-Oxidation, acyl-CoA synthesis (M00086)
